Organism: Rhizoctonia solani AG-1 IA. Proteins placed by automatic annotation (unreviewed entries).

Member: adenylyl-sulfate kinase (EC 2.7.1.25); sulfate adenylyltransferase (EC 2.7.7.4). Genes: MET3 (AG1IA_03460, L8WWP3)
  adenosine 5'-phosphosulfate + ATP = 3'-phosphoadenylyl sulfate + ADP + H(+) [RHEA:24152]
  sulfate + ATP + H(+) = adenosine 5'-phosphosulfate + diphosphate [RHEA:18133]

Pathway: sulfate assimilation (sulfur metabolism) in Rhizoctonia solani AG-1 IA.
